MapMan bin: Cell cycle organisation > mitosis and meiosis > meiotic recombination > meiotic crossover > RTR Holliday junction dissolution complex > non-catalytic component RMI1
Species: Dioscorea dumetorum
Database: MapMan bin assignment (PLAZA 5.0)
Identifier: 13.3.5.5.3.3
Parent bin: Cell cycle organisation > mitosis and meiosis > meiotic recombination > meiotic crossover > RTR Holliday junction dissolution complex

Genes assigned to this bin (1):
- DDU613G0125
